One subsystem of EMBL GEMs Giesbergeria anulus ATCC 35958, a genome-scale metabolic model of Giesbergeria anulus ATCC 35958: 20 reactions and 6 genes.
The model file names no subsystems; reactions are grouped by the subsystem or pathway that their identifiers have in BiGG, VMH, KEGG or MetaCyc, so a group may be only a fragment of its pathway.

1. 4-Hydroxybenzoate transport (extracellular)
   4-Hydroxybenzoate [extracellular space] <=> 4-Hydroxybenzoate [periplasm]
   Genes: WP_091455424.1

2. Arsenate transporter (extracellular to periplasm)
   Arsenate [extracellular space] <=> Arsenate [periplasm]
   Genes: WP_091455424.1

3. Benzoate transport via diffusion (extracellular to periplasm)
   Benzoate [extracellular space] <=> Benzoate [periplasm]
   Genes: WP_091455424.1

4. Cromate transport via diffusion (extracellular to periplasm)
   Chromate [extracellular space] <=> Chromate [periplasm]
   Genes: WP_091455424.1

5. Deoxycytidine transport via diffusion (extracellular to periplasm)
   Deoxycytidine [extracellular space] <=> Deoxycytidine [periplasm]

6. Fe-enterobactin transport via ton system (extracellular)
   Fe-enterobactin [extracellular space] + H+ [periplasm] => H+ [cytosol] + Fe-enterobactin [periplasm]

7. Guanine transport via diffusion (extracellular to periplasm)
   Guanine [extracellular space] <=> Guanine [periplasm]
   Genes: WP_091455424.1

8. Isobutyrate transport via diffusion (extracellular to periplasm)
   Isobutyrate [extracellular space] <=> Isobutyrate [periplasm]
   Genes: WP_091455424.1

9. KDO(2)-lipid IV A transport via vector (periplasm to extracellular)
   KDO(2)-lipid IV(A) [periplasm] => KDO(2)-lipid IV(A) [extracellular space]

10. Xylt1
   M-Xylene [extracellular space] <=> M-Xylene [periplasm]

11. Oxalate:Formate antiporter (extracellular to periplasm)
   Oxalate [extracellular space] <=> Oxalate [periplasm]
   Genes: WP_091455424.1

12. Protoheme transport irreversible out via diffusion (periplasm to extracellular)
   Protoheme [periplasm] => Protoheme [extracellular space]

13. P Xylt1
   P-methyltoluene [extracellular space] <=> P-methyltoluene [periplasm]

14. Salmochelin S4 Fe III transport via ton system extracellular
   H+ [periplasm] + Salmochelin-S4-Fe-III [extracellular space] => H+ [cytosol] + Salmochelin-S4-Fe-III [periplasm]

15. Toluene  outer membrane porin transport
   Toluene [extracellular space] <=> Toluene [periplasm]
   Genes: WP_091455424.1

16. Uridine transport via diffusion (extracellular to periplasm)
   Uridine [extracellular space] <=> Uridine [periplasm]

17. Novobiocin transport via diffusion (extracellular to periplasm)
   Novobiocin [extracellular space] <=> Novobiocin [periplasm]
   Genes: none (spontaneous)

18. Novobiocin transport via TolC system
   H+ [periplasm] + Novobiocin [periplasm] => H+ [cytosol] + Novobiocin [extracellular space]
   Genes: (WP_091453071.1 and WP_091453673.1 and WP_091454088.1) or (WP_091453673.1 and WP_091454088.1 and WP_091458755.1) or (WP_091454088.1 and WP_091454091.1 and WP_091458755.1)

19. Rifampin transport via diffusion (extracellular to periplasm)
   Rifampin [extracellular space] <=> Rifampin [periplasm]
   Genes: none (spontaneous)

20. Rifampin transport via TolC system
   H+ [periplasm] + Rifampin [periplasm] => H+ [cytosol] + Rifampin [extracellular space]
   Genes: (WP_091453071.1 and WP_091453673.1 and WP_091454088.1) or (WP_091453673.1 and WP_091454088.1 and WP_091458755.1) or (WP_091454088.1 and WP_091454091.1 and WP_091458755.1)

Subsystem: Transport, Outer Membrane